A KEGG organism pathway
Organism: Chryseoglobus sp. 28M-23 (Prokaryotes > Bacteria > Actinomycetota > Microcella)
Genes are placed on KEGG's reference pathway by orthology. The organism may not use every step.
Only part of this genome's gene assignments is listed here.

Reactions:
dTDP-glucose => dTDP-4-oxo-6-deoxy-D-glucose. dTDP-glucose <=> dTDP-4-oxo-6-deoxy-D-glucose + H2O (R06513, EC 4.2.1.46). Catalysed by dTDP-glucose 4,6-dehydratase: rfbB (IE160_10005).

Name of this pathway: Biosynthesis of vancomycin group antibiotics - Chryseoglobus sp. 28M-23
KEGG pathway chre01055
Class: Metabolism > Metabolism of terpenoids and polyketides
